# DNA replication - Methanococcus vannielii
KEGG pathway mvn03030
Organism: Methanococcus vannielii (Prokaryotes > Archaea > Methanobacteriota > Methanococcus)
Derived from the reference map by orthology, which does not show that the pathway is active here.
Class: Genetic Information Processing > Replication and repair

A complex network of interacting proteins and enzymes is required for DNA replication. Generally, DNA replication follows a multistep enzymatic pathway. At the DNA replication fork, a DNA helicase (DnaB or MCM complex) precedes the DNA synthetic machinery and unwinds the duplex parental DNA in cooperation with the SSB or RPA. On the leading strand, replication occurs continuously in a 5 to 3 direction, whereas on the lagging strand, DNA replication occurs discontinuously by synthesis and joining of short Okazaki fragments. In prokaryotes, the leading strand replication apparatus consists of a DNA polymerase (pol III core), a sliding clamp (beta), and a clamp loader (gamma delta complex). The DNA primase (DnaG) is needed to form RNA primers. Normally, during replication of the lagging-strand DNA template, an RNA primer is removed either by an RNase H or by the 5 to 3 exonuclease activity of DNA pol I, and the DNA ligase joins the Okazaki fragments. In eukaryotes, three DNA polymerases (alpha, delta, and epsilon) have been identified. DNA primase forms a permanent complex with DNA polymerase alpha. PCNA and RFC function as a clamp and a clamp loader. FEN 1 and RNase H1 remove the RNA from the Okazaki fragments and DNA ligase I joins the DNA.

## Genes
  Mevan_0029: Exonuclease RNase T and DNA polymerase III [K02342; EC 2.7.7.7]
  Mevan_0596: TOPRIM domain protein [K02316; EC 2.7.7.101]
  Mevan_0684: ribonuclease HII [K03470; EC 3.1.26.4]
  Mevan_1367: DNA polymerase Pol2 [K02319; EC 2.7.7.7]
  Mevan_1212: DNA-directed DNA polymerase [K02323; EC 2.7.7.7]
  Mevan_1196: DNA polymerase II, large subunit DP2 [K02322; EC 2.7.7.7]
  Mevan_0267: MCM family protein [K10726; EC 5.6.2.3]
  Mevan_0348: MCM family protein [K10726; EC 5.6.2.3]
  Mevan_1027: MCM family protein [K10726; EC 5.6.2.3]
  Mevan_1084: putative DNA primase, small subunit [K02683; EC 2.7.7.102]
  Mevan_1211: DNA primase, large subunit [K18882]
  Mevan_0355: nucleic acid binding OB-fold tRNA/helicase-type [K07466]
  Mevan_1013: proliferating cell nuclear antigen PcnA [K04802]
  Mevan_1412: Replication factor C [K04801]
  Mevan_1333: AAA ATPase central domain protein [K04800]
  Mevan_0623: XPG I [K04799; EC 3.1.-.-]
  Mevan_0293: DNA ligase I, ATP-dependent Dnl1 [K10747; EC 6.5.1.1, 6.5.1.6, 6.5.1.7]
